MapMan bin: Chromatin organisation > nucleosome remodeling > INO80 chromatin remodeling complex > component IES2
Species: Brassica rapa
Database: MapMan bin assignment (PLAZA 5.0)
Identifier: 12.4.3.5
Parent bin: Chromatin organisation > nucleosome remodeling > INO80 chromatin remodeling complex

Genes assigned to this bin (5):
BraA03t12660Z, BraA01t02890Z, BraA03t11809Z, BraA05t19053Z, BraA01t04422Z
